EMBL GEMs Thioalkalivibrio versutus D301: Methionine Metabolism
Organism: Thioalkalivibrio versutus D301
11 reactions and 11 genes.
The model file names no subsystems; reactions are grouped by the subsystem or pathway that their identifiers have in BiGG, VMH, KEGG or MetaCyc, so a group may be only a fragment of its pathway.

reaction | equation | compartment | EC | gene rule | PMID
Adenosylhomocysteinase | S-Adenosyl-L-homocysteine + H2O <-> Adenosine + L-Homocysteine | cytosol | 3.3.1.1 | WP_018937383.1 | -
Methionine synthase | 5-Methyltetrahydrofolate + L-Homocysteine -> H+ + L-Methionine + 5,6,7,8-Tetrahydrofolate | cytosol | 2.1.1.13 | WP_047250560.1 | -
Methionine adenosyltransferase | ATP + H2O + L-Methionine -> S-Adenosyl-L-methionine + Phosphate + Diphosphate | cytosol | 2.5.1.6 | WP_018145137.1 | -
Methionine g lyase | H2O + L-Methionine -> 2-Oxobutanoate + Ammonium + Methanethiol | cytosol | 4.4.1.11 | WP_018176107.1 | -
Methionine oxidation (spontaneous) | Hydrogen peroxide + L-Methionine -> H2O + L-Methionine Sulfoxide | cytosol | - | none (spontaneous) | -
L-methionine-S-oxide reductase | L-Methionine Sulfoxide + Reduced thioredoxin -> H2O + L-Methionine + Oxidized thioredoxin | cytosol | 1.8.4.14 | (WP_012983830.1 and WP_047250609.1) or (WP_018145279.1 and WP_047250609.1) or (WP_026287936.1 and WP_047250609.1) or (WP_047250609.1 and WP_047250736.1) | -
Methionine oxidation 2 (spontaneous) | Hydrogen peroxide + L-Methionine -> H2O + L-methionine-R-sulfoxide | cytosol | - | none (spontaneous) | -
L-methionine-R-sulfoxide reductase | L-methionine-R-sulfoxide + Reduced thioredoxin -> H2O + L-Methionine + Oxidized thioredoxin | cytosol | 1.8.4.14 | WP_047250585.1 or (WP_012983830.1 and WP_047250585.1) or (WP_018145279.1 and WP_047250585.1) or (WP_047250585.1 and WP_047250736.1) | -
METS | 5-Methyltetrahydrofolate + L-Homocysteine -> L-Methionine + 5,6,7,8-Tetrahydrofolate | cytosol | 2.1.1.13 | WP_047250560.1 | -
Homoserine O-succinyltransferase | L-Homoserine + Succinyl-CoA -> CoA + O-Succinyl-L-homoserine | cytosol | 2.3.1.46 | WP_018952373.1 | -
O succinylhomoserine lyase  H2S | Hydrogen sulfide + O-Succinyl-L-homoserine -> L-Homocysteine + Succinate | cytosol | 2.5.1.-, 2.5.1.48 | - | -